One subsystem of Gut microbiome atlas model msp_0895, a genome-scale metabolic model of Acetobacter sp. CAG:977 (metagenomic species pangenome msp_0895): 152 reactions.
The model file names no subsystems; reactions are grouped by the subsystem or pathway that their identifiers have in BiGG, VMH, KEGG or MetaCyc, so a group may be only a fragment of its pathway.

1. t_Cl
   Cl- [boundary] <=> Cl- [cytosol]

2. t_Sulfate
   Sulfate [boundary] <=> Sulfate [cytosol]

3. t_Cu2+
   Cu2+ [boundary] <=> Cu2+ [cytosol]

4. t_Mg
   Mg [boundary] <=> Mg [cytosol]

5. t_Ca2+
   Ca2+ [boundary] <=> Ca2+ [cytosol]

6. t_NH3
   NH3 [boundary] <=> NH3 [cytosol]

7. t_H2O
   H2O [boundary] <=> H2O [cytosol]

8. t_Biomass
   Biomass [boundary] <=> Biomass [cytosol]

9. t_D-Lactate
   D-Lactate [boundary] <=> D-Lactate [cytosol]

10. t_Ethanol
   Ethanol [boundary] <=> Ethanol [cytosol]

11. t_Formate
   Formate [boundary] <=> Formate [cytosol]

12. t_H2
   H2 [boundary] <=> H2 [cytosol]

13. t_L-Lactate
   L-Lactate [boundary] <=> L-Lactate [cytosol]

14. t_Nitrite
   Nitrite [boundary] <=> Nitrite [cytosol]

15. t_Phosphate
   Phosphate [boundary] <=> Phosphate [cytosol]

16. t_Propionate
   Propionate [boundary] <=> Propionate [cytosol]

17. t_O2
   O2 [boundary] <=> O2 [cytosol]

18. t_D-Glucose
   D-Glucose [boundary] <=> D-Glucose [cytosol]

19. t_CO2
   CO2 [boundary] <=> CO2 [cytosol]

20. t_Acetate
   Acetate [boundary] <=> Acetate [cytosol]

21. t_Succinate
   Succinate [boundary] <=> Succinate [cytosol]

22. t_(S,S)-2,3-Butanediol
   (S,S)-2,3-Butanediol [boundary] <=> (S,S)-2,3-Butanediol [cytosol]

23. t_BDOH
   BDOH [boundary] <=> BDOH [cytosol]

24. t_H2S
   H2S [boundary] <=> H2S [cytosol]

25. t_Fe2
   Fe2+ [boundary] <=> Fe2+ [cytosol]

26. t_fe3
   fe3 [boundary] <=> fe3 [cytosol]

27. t_Acetaldehyde
   Acetaldehyde [boundary] <=> Acetaldehyde [cytosol]

28. t_Adenosine
   Adenosine [boundary] <=> Adenosine [cytosol]

29. t_AMP
   AMP [boundary] <=> AMP [cytosol]

30. t_Amylotriose
   Amylotriose [boundary] <=> Amylotriose [cytosol]

31. t_BIOT
   BIOT [boundary] <=> BIOT [cytosol]

32. t_Choline
   Choline [boundary] <=> Choline [cytosol]

33. t_Cytidine
   Cytidine [boundary] <=> Cytidine [cytosol]

34. t_Cytosine
   Cytosine [boundary] <=> Cytosine [cytosol]

35. t_DAlanine
   D-Alanine [boundary] <=> D-Alanine [cytosol]

36. t_Deoxyadenosine
   Deoxyadenosine [boundary] <=> Deoxyadenosine [cytosol]

37. t_Deoxycytidine
   Deoxycytidine [boundary] <=> Deoxycytidine [cytosol]

38. t_Deoxyguanosine
   Deoxyguanosine [boundary] <=> Deoxyguanosine [cytosol]

39. t_Deoxyinosine
   Deoxyinosine [boundary] <=> Deoxyinosine [cytosol]

40. t_Deoxyuridine
   Deoxyuridine [boundary] <=> Deoxyuridine [cytosol]

41. t_DRibose
   D-Ribose [boundary] <=> D-Ribose [cytosol]

42. t_DSerine
   D-Serine [boundary] <=> D-Serine [cytosol]

43. t_GLUM
   GLUM [boundary] <=> GLUM [cytosol]

44. t_Glycerol
   Glycerol [boundary] <=> Glycerol [cytosol]

45. t_GSH
   GSH [boundary] <=> GSH [cytosol]

46. t_Guanine
   Guanine [boundary] <=> Guanine [cytosol]

47. t_H2S2O3
   H2S2O3 [boundary] <=> H2S2O3 [cytosol]

48. t_Heme
   Heme [boundary] <=> Heme [cytosol]

49. t_Homocysteine
   Homocysteine [boundary] <=> Homocysteine [cytosol]

50. t_HYXN
   HYXN [boundary] <=> HYXN [cytosol]

51. t_Inosine
   Inosine [boundary] <=> Inosine [cytosol]

52. t_LAlanine
   L-Alanine [boundary] <=> L-Alanine [cytosol]

53. t_LArginine
   L-Arginine [boundary] <=> L-Arginine [cytosol]

54. t_LAsparagine
   L-Asparagine [boundary] <=> L-Asparagine [cytosol]

55. t_LAspartate
   L-Aspartate [boundary] <=> L-Aspartate [cytosol]

56. t_LCysteine
   L-Cysteine [boundary] <=> L-Cysteine [cytosol]

57. t_LGlutamate
   L-Glutamate [boundary] <=> L-Glutamate [cytosol]

58. t_LGlutamine
   L-Glutamine [boundary] <=> L-Glutamine [cytosol]

59. t_LHistidine
   L-Histidine [boundary] <=> L-Histidine [cytosol]

60. t_LInositol
   L-Inositol [boundary] <=> L-Inositol [cytosol]

61. t_LIsoleucine
   L-Isoleucine [boundary] <=> L-Isoleucine [cytosol]

62. t_LLeucine
   L-Leucine [boundary] <=> L-Leucine [cytosol]

63. t_LLysine
   L-Lysine [boundary] <=> L-Lysine [cytosol]

64. t_LMethionine
   L-Methionine [boundary] <=> L-Methionine [cytosol]

65. t_LPhenylalanine
   L-Phenylalanine [boundary] <=> L-Phenylalanine [cytosol]

66. t_LThreonine
   L-Threonine [boundary] <=> L-Threonine [cytosol]

67. t_LTryptophan
   L-Tryptophan [boundary] <=> L-Tryptophan [cytosol]

68. t_LTyrosine
   L-Tyrosine [boundary] <=> L-Tyrosine [cytosol]

69. t_LValine
   L-Valine [boundary] <=> L-Valine [cytosol]

70. t_Maltose
   Maltose [boundary] <=> Maltose [cytosol]

71. t_Niacin
   Niacin [boundary] <=> Niacin [cytosol]

72. t_Ornithine
   Ornithine [boundary] <=> Ornithine [cytosol]

73. t_PPi
   PPi [boundary] <=> PPi [cytosol]

74. t_Pyridoxol
   Pyridoxol [boundary] <=> Pyridoxol [cytosol]

75. t_XAN
   XAN [boundary] <=> XAN [cytosol]

76. t_5Deoxyadenosine
   5'-Deoxyadenosine [boundary] <=> 5'-Deoxyadenosine [cytosol]

77. t_Acetoacetate
   Acetoacetate [boundary] <=> Acetoacetate [cytosol]

78. t_Citrate
   Citrate [boundary] <=> Citrate [cytosol]

79. t_CysGly
   Cys-Gly [boundary] <=> Cys-Gly [cytosol]

80. t_Glycine
   Glycine [boundary] <=> Glycine [cytosol]

81. t_Glycolaldehyde
   Glycolaldehyde [boundary] <=> Glycolaldehyde [cytosol]

82. t_LProline
   L-Proline [boundary] <=> L-Proline [cytosol]

83. t_Maltohexaose
   Maltohexaose [boundary] <=> Maltohexaose [cytosol]

84. t_Methanol
   Methanol [boundary] <=> Methanol [cytosol]

85. t_NAcetylDglucosamine
   N-Acetyl-D-glucosamine [boundary] <=> N-Acetyl-D-glucosamine [cytosol]

86. t_PM
   PM [boundary] <=> PM [cytosol]

87. t_Putrescine
   Putrescine [boundary] <=> Putrescine [cytosol]

88. t_Pyridoxal
   Pyridoxal [boundary] <=> Pyridoxal [cytosol]

89. t_Riboflavin
   Riboflavin [boundary] <=> Riboflavin [cytosol]

90. t_Spermidine
   Spermidine [boundary] <=> Spermidine [cytosol]

91. t_Sucrose
   Sucrose [boundary] <=> Sucrose [cytosol]

92. t_Thiamin
   Thiamin [boundary] <=> Thiamin [cytosol]

93. t_Thymidine
   Thymidine [boundary] <=> Thymidine [cytosol]

94. t_Thyminose
   Thyminose [boundary] <=> Thyminose [cytosol]

95. t_TRHL
   TRHL [boundary] <=> TRHL [cytosol]

96. t_Uracil
   Uracil [boundary] <=> Uracil [cytosol]

97. t_Uridine
   Uridine [boundary] <=> Uridine [cytosol]

98. t_Mn2+
   Mn2+ [boundary] <=> Mn2+ [cytosol]

99. t_Fumarate
   Fumarate [boundary] <=> Fumarate [cytosol]

100. t_Oxidized glutathione
   Oxidized glutathione [boundary] <=> Oxidized glutathione [cytosol]

101. t_Adenine
   Adenine [boundary] <=> Adenine [cytosol]

102. t_Nicotinamide
   Nicotinamide [boundary] <=> Nicotinamide [cytosol]

103. t_4-Hydroxybenzoate
   4-Hydroxybenzoate [boundary] <=> 4-Hydroxybenzoate [cytosol]

104. t_Co2+
   Co2+ [boundary] <=> Co2+ [cytosol]

105. t_D-Glutamate
   D-Glutamate [boundary] <=> D-Glutamate [cytosol]

106. t_Nitrate
   Nitrate [boundary] <=> Nitrate [cytosol]

107. t_Chorismate
   Chorismate [boundary] <=> Chorismate [cytosol]

108. t_Folate
   Folate [boundary] <=> Folate [cytosol]

109. t_N-Acetyl-D-mannosamine
   N-Acetyl-D-mannosamine [boundary] <=> N-Acetyl-D-mannosamine [cytosol]

110. t_Siroheme
   Siroheme [boundary] <=> Siroheme [cytosol]

111. t_Menaquinone 7
   Menaquinone 7 [boundary] <=> Menaquinone 7 [cytosol]

112. NADH dehydrogenase (menaquinone-7 & 4 protons), EC 1.6.5.3
   NADH [cytosol] + 5 H+ [cytosol] + Menaquinone 7 [cytosol] => NAD [cytosol] + mql7 [cytosol] + 4 H+ [extracellularC]

113. NADH dehydrogenase (Menaquinone 7 & 2 protons)
   NADH [cytosol] + 3 H+ [cytosol] + Menaquinone 7 [cytosol] => NAD [cytosol] + mql7 [cytosol] + 2 H+ [extracellularC]

114. t_2-Demethylmenaquinone 8
   2-Demethylmenaquinone 8 [boundary] <=> 2-Demethylmenaquinone 8 [cytosol]

115. NADH dehydrogenase (demethylmenaquinone-8 & 3 protons) (periplasm), EC 1.6.5.3
   NADH [cytosol] + 2-Demethylmenaquinone 8 [cytosol] + H+ [extracellularC] => NAD [cytosol] + 2-Demethylmenaquinol 8 [cytosol]

116. NADH dehydrogenase (demethylmenaquinone-8 & 2.8 protons), EC 1.6.5.3
   NADH [cytosol] + 3.8 H+ [cytosol] + 2-Demethylmenaquinone 8 [cytosol] => NAD [cytosol] + 2-Demethylmenaquinol 8 [cytosol] + 2.8 H+ [extracellularC]

117. t_Menaquinone 8
   Menaquinone 8 [boundary] <=> Menaquinone 8 [cytosol]

118. NADH dehydrogenase (menaquinone-8 & 3 protons) (periplasm), EC 1.6.5.3
   NADH [cytosol] + 4 H+ [cytosol] + Menaquinone 8 [cytosol] => NAD [cytosol] + Menaquinol 8 [cytosol] + 3 H+ [extracellularC]

119. NADH dehydrogenase (menaquinone-8 & 2 protons), EC 1.6.5.3
   NADH [cytosol] + 3 H+ [cytosol] + Menaquinone 8 [cytosol] => NAD [cytosol] + Menaquinol 8 [cytosol] + 2 H+ [extracellularC]

120. t_Ubiquinone-8
   Ubiquinone-8 [boundary] <=> Ubiquinone-8 [cytosol]

121. t_2-Oxobutyrate
   2-Oxobutyrate [boundary] <=> 2-Oxobutyrate [cytosol]

122. t_ABEE
   ABEE [boundary] <=> ABEE [cytosol]

123. t_Neu5Ac
   Neu5Ac [boundary] <=> Neu5Ac [cytosol]

124. t_Glycerol-3-phosphate
   Glycerol-3-phosphate [boundary] <=> Glycerol-3-phosphate [cytosol]

125. t_H+
   H+ [boundary] <=> H+ [cytosol]

126. t_indol
   indol [boundary] <=> indol [cytosol]

127. t_Nicotinamide ribonucleotide
   Nicotinamide ribonucleotide [boundary] <=> Nicotinamide ribonucleotide [cytosol]

128. t_PAN
   PAN [boundary] <=> PAN [cytosol]

129. t_Pyridoxal phosphate
   Pyridoxal phosphate [boundary] <=> Pyridoxal phosphate [cytosol]

130. t_Zn2+
   Zn2+ [boundary] <=> Zn2+ [cytosol]

131. t_1,2-Diacyl-sn-glycerol dioctadecanoyl
   1,2-Diacyl-sn-glycerol dioctadecanoyl [boundary] <=> 1,2-Diacyl-sn-glycerol dioctadecanoyl [cytosol]

132. t_meso-2,6-Diaminopimelate
   meso-2,6-Diaminopimelate [boundary] <=> meso-2,6-Diaminopimelate [cytosol]

133. t_L-Serine
   L-Serine [boundary] <=> L-Serine [cytosol]

134. t_D-Fructose
   D-Fructose [boundary] <=> D-Fructose [cytosol]

135. t_D-Mannose
   D-Mannose [boundary] <=> D-Mannose [cytosol]

136. t_beta D-Galactose
   beta D-Galactose [boundary] <=> beta D-Galactose [cytosol]

137. t_L-Fucose
   L-Fucose [boundary] <=> L-Fucose [cytosol]

138. t_Starch
   Starch [boundary] <=> Starch [cytosol]

139. t_octanoate
   octanoate [boundary] <=> octanoate [cytosol]

140. t_Melibiose
   Melibiose [boundary] <=> Melibiose [cytosol]

141. t_Amylose
   Amylose [boundary] <=> Amylose [cytosol]

142. t_Raffinose_Melitose
   Melitose [boundary] <=> Melitose [cytosol]

143. t_Isovaleric_acid
   Isovaleric acid [boundary] <=> Isovaleric acid [cytosol]

144. t_Nitrous_oxide
   Nitrous oxide [boundary] <=> Nitrous oxide [cytosol]

145. t_H2O2
   H2O2 [boundary] <=> H2O2 [cytosol]

146. t_Nitric_oxide
   NO [boundary] <=> NO [cytosol]

147. NADH dehydrogenase (ubiquinone-8 & 3 protons) (periplasm), EC 1.6.5.3
   NADH [cytosol] + 4 H+ [cytosol] + Ubiquinone-8 [cytosol] => NAD [cytosol] + Ubiquinol-8 [cytosol] + 3 H+ [extracellularC]

148. NADH:ubiquinone oxidoreductase, EC 1.6.5.3, 1.6.99.3
   QH2 [cytosol] => Q [cytosol] + 2 H+ [extracellularC]

149. NADH dehydrogenase (ubiquinone-8 & 4 protons), EC 1.6.5.3
   NADH [cytosol] + 5 H+ [cytosol] + Ubiquinone-8 [cytosol] => NAD [cytosol] + Ubiquinol-8 [cytosol] + 4 H+ [extracellularC]

150. NADH dehydrogenase (methylmenaquinone-7 & 4 protons), EC 1.6.5.3
   NADH [cytosol] + 5 H+ [cytosol] + methylmenaquinone 7 [cytosol] => NAD [cytosol] + methymenaquinol 7 [cytosol] + 4 H+ [extracellularC]

151. NADH dehydrogenase (ubiquinone-8 & 3.5 protons), EC 1.6.5.3
   NADH [cytosol] + 4.5 H+ [cytosol] + Ubiquinone-8 [cytosol] => NAD [cytosol] + Ubiquinol-8 [cytosol] + 3.5 H+ [extracellularC]

152. t_Sulfite
   Sulfite [boundary] <=> Sulfite [cytosol]

Subsystem: Transport